Exchange and demand reactions in Hymenobacter roseosalivarius DSM 11622
Subsystem of EMBL GEMs Hymenobacter roseosalivarius DSM 11622, a genome-scale metabolic model of Hymenobacter roseosalivarius DSM 11622. It holds 176 reactions.

Boundary reactions, extracellular space, both ways: D-Glucose; H2O; 2-Dehydro-D-gluconate; H+; 2-Phosphoglycolate; L-Leucine; 3-Oxoadipate; 4-Hydroxybenzaldehyde; 4-Hydroxy-benzyl alcohol; 4-Hydroxybenzoate; Chloride; 5-Dehydro-D-gluconate; L-Arabinose; Acetaldehyde; N-Acetyl-D-glucosamine; Acetate; Choline; N-Acetylneuraminate; Phosphate; Adenosine; Inosine; Ammonium; 2-Oxoglutarate; L-Malate; D-Alanyl-D-alanine; L-Asparagine; D-Alanine; L-Glutamine; L-Arginine; Cys-Gly; Maltose; Maltotriose; Starch n=1200 repeat units (300 repeat units amylose, 900 repeat units amylopectin, corresponds to potatoe starch); Amylose (n=300 repeat units, alpha-1,4-glc); D Arabinose; Fe3+; L-Lysine; Ornithine; L-Aspartate; Arsenite; Arsenate; Potassium; L-Proline; Cellobiose; Methanol; Butanesulfonate; Butyrate (n-C4:0); Benzaldehyde; Benzoate; Calcium; Catechol; Cellulose (n=4 repeating units); Citrate; Magnesium; Mn2+; Co2+; Zinc; Succinate; Formate; Oxalate; CO2; Cu2+; O2; L-Glutamate; Cytidine; Diacetyl; Deoxyadenosine; Deoxyinosine; Decanoate (n-C10:0); Deoxycytidine; Dodecanoate (n-C12:0); Deoxyguanosine; D-Serine; Deoxyuridine; Celluose (n=500 repeating units, beta-1,4 glc); D-Galacturonate; Hexadecanoate (n-C16:0); Hexadecenoate (n-C16:1); Octadecanoate (n-C18:0); Octadecenoate (n-C18:1); Tetradecanoate (n-C14:0); Ethanesulfonate; Ethanol; H2; Fe2+; Folate; D-Fructose; D-Fructuronate; L-Fucose; Fumarate; Sn-Glycero-3-phosphoethanolamine; Glycerophosphoglycerol; D-Glucose 6-phosphate; D-Galactose; D-Galactonate; Galactomannan(n=6 repeat units mannose, alpha-1,4 man); Reduced glutathione; D-Gluconate; D-Glucuronate; Beta-1,3/1,4-glucan (Barley, n=1500, Glc beta1->3,4 Glc); Beta-1,3/1,4-glucan (Barley, n=6, Glc beta1->3,4 Glc); Beta-1,3/1,4-glucan (Barley, n=4, Glc beta1->3,4 Glc); D-Glyceraldehyde; Glycine betaine; Glycogen (n=1500 repeat units) (glc alpha 1,4/6 glc); Glycerol; 4-Amino-4-deoxy-L-arabinose modified core oligosaccharide lipid A (G. metallireducens, variant 1); 4-Amino-4-deoxy-L-arabinose modified core oligosaccharide lipid A (G. metallireducens, variant 2); Guanosine; Oxidized glutathione; Hydrogen peroxide; Guanine; Carbonic acid; Hydrogen sulfide; 4-Hydroxyphenylacetate; Hypoxanthine; Hexanoate (n-C6:0); Taurine; Indole 3 acetaldehyde; L-Idonate; L-Isoleucine; Myo-Inositol; Isethionic acid; KDO(2)-lipid IV(A); Lactose; KDO(2)-lipid (A); L-Lactate; Maltoheptaose; Maltotetraose; D-Mannose 6-phosphate; Two linked disacharide pentapeptide murein units (uncrosslinked, middle of chain); Two disacharide linked murein units, pentapeptide crosslinked tetrapeptide (A2pm->D-ala) (middle of chain); Two disacharide linked murein units, pentapeptide corsslinked tripeptide (A2pm->A2pm) (middle of chain); Three linked disacharide pentapeptide murein units (uncrosslinked, middle of chain); Three disacharide linked murein units (pentapeptide crosslinked tetrapeptide (A2pm->D-ala) tetrapeptide corsslinked tetrapeptide (A2pm->D-ala)) (middle of chain); Undecaprenyl-diphospho-N-acetylmuramoyl-(N-acetylglucosamine)-L-ala-D-glu-meso-2,6-diaminopimeloyl-D-ala-D-ala; Undecaprenyl diphosphate; NMN; Nitrite; Nitrate; Uridine; Undecaprenyl diphosphate galactose-rhamnose-mannose-abequose-acetyl; Octanoate (n-C8:0); Phenylacetic acid; Propionate (n-C3:0); Putrescine; Pullulan (n=1200 repeat units, alpha-1,4 and alph-1,6 bounds); Pyridoxine; Pyruvate; Sulfate.

Boundary reactions, extracellular space, both ways: L-Valine; Raffinose; Ribitol; Urea; Shikimate; Sulfite; Sulfur; Sulfoacetate; Thiamin; Thymidine; Toluene; Trehalose; Thiosulfate; Tetradecenoate (n-C14:1); Trithionate; Undecaprenyl phosphate; Xanthosine; Xylan (12 backbone units, 3 glcur side chain); Xylan (4 backbone units, 1 glcur side chain); Xylan (8 backbone units, 2 glcur side chain); D-Xylose; L-Xylulose.

Boundary reactions, cytosol, leaves the system: 5'-deoxyribose; Heme O; 4-hydroxy-5-methyl-3(2H)-furanone; Lipoate (protein bound).